Phospholipid metabolism in Staphylococcus simiae CCM 7213 = CCUG 51256

Class: Lipid metabolism. Proteins placed by automatic annotation (unreviewed entries).

Member: acyl phosphate:glycerol-3-phosphate acyltransferase (EC 2.3.1.275). Genes: plsY (SS7213T_05131, G5JHU4)
  an acyl phosphate + sn-glycerol 3-phosphate = a 1-acyl-sn-glycero-3-phosphate + phosphate [RHEA:34075]
Member: phosphate acyltransferase (EC 2.3.1.274). Genes: plsX (SS7213T_02838, G5JGJ9)
  a fatty acyl-[ACP] + phosphate = an acyl phosphate + holo-[ACP] [RHEA:42292]
